Organism: Salvia bowleyana
Source: MapMan bin assignment (PLAZA 5.0)

Glucosylceramidase (3):
SalBow3G3025, SalBow6G1873, SalBow6G5267

Ceramidase activities (7):
SalBow2G3128, SalBow3G0373, SalBow3G1465, SalBow7G2123, SalBow8G1321, SalBow8G2029, SalBow8G2947

Sphingosine-1-phosphate lyase (1):
SalBow2G0115

MapMan bin: Lipid metabolism > lipid degradation > sphingolipid degradation
Identifier: 5.7.5
Parent bin: Lipid metabolism > lipid degradation
Child terms with annotated genes: Lipid metabolism > lipid degradation > sphingolipid degradation > glucosylceramidase (GCD) (3); Lipid metabolism > lipid degradation > sphingolipid degradation > ceramidase activities (7); Lipid metabolism > lipid degradation > sphingolipid degradation > sphingosine-1-phosphate lyase (1)
